A KEGG organism pathway
Organism: Aeribacillus pallidus (Prokaryotes > Bacteria > Bacilli > Aeribacillus)
Projected from a reference pathway through KEGG orthologs, so not all of it need apply to this organism.
Only part of this genome's gene assignments is listed here.

Genes:
ligA (AP3564_00825): DNA ligase (NAD(+)) LigA [K01972; EC 6.5.1.2]
AP3564_04755: replicative DNA helicase [K02314; EC 5.6.2.3]
AP3564_18315: DNA primase [K02316; EC 2.7.7.101]
AP3564_19335: DNA polymerase I [K02335; EC 2.7.7.7]
AP3564_19405: DNA polymerase III subunit alpha [K02337; EC 2.7.7.7]
AP3564_04870: DNA polymerase III subunit beta [K02338; EC 2.7.7.7]
AP3564_18510: DNA polymerase III subunit delta [K02340; EC 2.7.7.7]
AP3564_05065: DNA polymerase III subunit delta' [K02341; EC 2.7.7.7]
AP3564_14715: hypothetical protein [K02342; EC 2.7.7.7]
AP3564_05000: DNA polymerase III subunit gamma/tau [K02343; EC 2.7.7.7]
rnhA (AP3564_12775): ribonuclease HI [K03469; EC 3.1.26.4]
AP3564_16285: ribonuclease HII [K03470; EC 3.1.26.4]
AP3564_19210: ribonuclease HIII [K03471; EC 3.1.26.4]
polC (AP3564_16020): PolC-type DNA polymerase III [K03763; EC 2.7.7.7]

This pathway is DNA replication - Aeribacillus pallidus.
KEGG pathway apak03030
Class: Genetic Information Processing > Replication and repair

A complex network of interacting proteins and enzymes is required for DNA replication. Generally, DNA replication follows a multistep enzymatic pathway. At the DNA replication fork, a DNA helicase (DnaB or MCM complex) precedes the DNA synthetic machinery and unwinds the duplex parental DNA in cooperation with the SSB or RPA. On the leading strand, replication occurs continuously in a 5 to 3 direction, whereas on the lagging strand, DNA replication occurs discontinuously by synthesis and joining of short Okazaki fragments. In prokaryotes, the leading strand replication apparatus consists of a DNA polymerase (pol III core), a sliding clamp (beta), and a clamp loader (gamma delta complex). The DNA primase (DnaG) is needed to form RNA primers. Normally, during replication of the lagging-strand DNA template, an RNA primer is removed either by an RNase H or by the 5 to 3 exonuclease activity of DNA pol I, and the DNA ligase joins the Okazaki fragments. In eukaryotes, three DNA polymerases (alpha, delta, and epsilon) have been identified. DNA primase forms a permanent complex with DNA polymerase alpha. PCNA and RFC function as a clamp and a clamp loader. FEN 1 and RNase H1 remove the RNA from the Okazaki fragments and DNA ligase I joins the DNA.
